Malonyl-CoA biosynthesis in Luteimonas gilva

Class: Lipid metabolism. Proteins placed by automatic annotation (unreviewed entries).

Sub-pathway: malonyl-CoA from acetyl-CoA
Step 1 of 1: biotin carboxylase (EC 6.3.4.14). Genes: accC (FCE95_11015, A0A4V5ZQC4)
  N(6)-biotinyl-L-lysyl-[protein] + hydrogencarbonate + ATP = N(6)-carboxybiotinyl-L-lysyl-[protein] + ADP + phosphate + H(+) [RHEA:13501]
Step 1 of 1: acetyl-CoA carboxytransferase (EC 2.1.3.15). Genes: accA (FCE95_00335, A0A4U5JSM1), accD (FCE95_04635, A0A4U5JUN7)
  N(6)-carboxybiotinyl-L-lysyl-[protein] + acetyl-CoA = N(6)-biotinyl-L-lysyl-[protein] + malonyl-CoA [RHEA:54728]
